Organism: Sesamum indicum

Inferred computationally, by protein orthology, from the curated rice pathway; names of forms and residue numbers follow that pathway's proteins.

Steps in order:

(1) Adenosylmethionine decarboxylase
Reaction: AdoMet -> CO2 + dc-AdoMet
Takes place in: cytosol
Enzyme or catalyst: LOC105162963, adenosylmethionine decarboxylase activity (EC 4.1.1.50)
Where:
  AdoMet = S-adenosyl-L-methionine zwitterion
  dc-AdoMet = S-adenosylmethioninaminium
Next: step 2
Leads on, in another pathway, to: Spermidine synthase

(2) Spermine synthase
Reaction: dc-AdoMet + SPM -> 5'-methylthioadenosine + SPN
Takes place in: cytosol
Enzyme or catalyst: SPDS3, spermine synthase activity (EC 2.5.1.22)
Where:
  SPM = spermidine(3+)
  5'-methylthioadenosine = 5'-S-methyl-5'-thioadenosine
  SPN = spermine(4+)

Members (2): LOC105162963, SPDS3

Pathway: Spermine biosynthesis
Plant Reactome R-SIN-1119317; GO: spermine biosynthetic process (GO:0006597)

Parent pathway: Amine and polyamine biosynthesis